Carbohydrate-active enzymes of one genome, by CAZy family (locus or protein name [GenBank protein]).
Glycoside Hydrolases (GH) in 50 proteins; GlycosylTransferases (GT) in 18 proteins; Carbohydrate Esterases (CE) in 3 proteins; Auxiliary Activitys (AA) in 1 proteins; Carbohydrate-Binding Modules (CBM) in 10 proteins

GH1 (10): M645_00720 [AGR21949.1]; M645_01280 [AGR22026.1]; M645_04070 [AGR22493.1]; M645_09730 [AGR23444.1]; M645_02360 [AGR22186.1]; M645_09680 [AGR23434.1]; M645_00930 [AGR21984.1]; M645_00780 [AGR21956.1]; M645_01030 [AGR21992.1]; M645_09155 [AGR23344.1]
GH3 (2): M645_00250 [AGR21879.1]; M645_09630 [AGR23427.1]
GH4 (2): M645_02170 [AGR22149.1]; M645_02100 [AGR22135.1]
GH13 (7): M645_00690 [AGR21945.1]; M645_08280 [AGR23224.1]; M645_00695 [AGR24322.1]; M645_05780 [AGR22773.1]; M645_09355 [AGR23375.1]; M645_09870 [AGR23469.1]; M645_03760 [AGR22439.1]
GH18 (1): M645_14435 [AGR24214.1]
GH18+CBM5 (1): M645_08630 [AGR23281.1]
GH23 (1): M645_03080 [AGR22322.1]
GH31 (2): M645_08285 [AGR23225.1]; M645_08290 [AGR23226.1]
GH31+CBM35 (1): M645_11425 [AGR23741.1]
GH31+CBM35+CBM35+CBM61 (1): M645_11435 [AGR23743.1]
GH38 (5): M645_13795 [AGR24093.1]; M645_09875 [AGR24596.1]; M645_13800 [AGR24094.1]; M645_01610 [AGR22075.1]; M645_01490 [AGR22052.1]
GH65 (2): M645_13205 [AGR23997.1]; M645_09390 [AGR23382.1]
GH73 (5): M645_10660 [AGR23603.1]; M645_04855 [AGR22638.1]; M645_12765 [AGR23919.1]; M645_05560 [AGR22735.1]; M645_05555 [AGR22734.1]
GH73+CBM50+CBM50+CBM50+CBM50 (1): M645_10100 (MurA) [AGR23510.1]
GH76 (1): M645_03280 [AGR24426.1]
GH94 (1): M645_00255 [AGR21880.1]
GH125 (2): M645_03260 [AGR22353.1]; M645_13805 [AGR24095.1]
GH126 (1): M645_14280 (PssZ) [AGR24185.1]
GH130 (1): M645_03770 [AGR22441.1]
GH140 (1): M645_04670 [AGR24452.1]
GH170 (1): M645_00290 [AGR21886.1]
GT2 (6): M645_02135 [AGR22142.1]; M645_04905 [AGR24460.1]; M645_04880 [AGR24458.1]; M645_04870 [AGR24456.1]; M645_09775 [AGR24594.1]; M645_02935 [AGR22293.1]
GT4 (2): M645_10880 [AGR23636.1]; M645_10885 [AGR23637.1]
GT26 (1): M645_11045 [AGR23669.1]
GT28 (1): M645_13650 [AGR24076.1]
GT51 (2): M645_12635 [AGR23894.1]; M645_14385 [AGR24206.1]
GT108 (1): M645_03765 [AGR22440.1]
GT119 (5): M645_04830 [AGR22633.1]; M645_10125 [AGR23513.1]; M645_11530 [AGR23759.1]; M645_11525 [AGR23758.1]; M645_10130 [AGR23514.1]
CE4 (1): M645_01555 [AGR22064.1]
CE9 (2): M645_13280 [AGR24007.1]; M645_04260 [AGR22528.1]
AA10+CBM5+CBM5 (1): M645_11315 [AGR23720.1]
CBM34+GH13 (1): M645_13180 [AGR23992.1]
CBM50 (1): M645_03855 [AGR22456.1]
CBM50+CBM50 (2): M645_11040 [AGR23668.1]; M645_02400 [AGR22194.1]

Together, these records describe Listeria monocytogenes J1926.